# Secondary metabolism > terpenoids > carotenoid biosynthesis > xanthophylls > carotenoid hydroxylase activities > carotenoid beta-ring hydroxylase (BCH)

Organism: Solanum tuberosum
Source: MapMan bin assignment (PLAZA 5.0)

Genes assigned to this bin (3):
- LOC102580250 (beta-carotene hydroxylase 1, chloroplastic-like)
- LOC102582135 (beta-carotene hydroxylase 2, chloroplastic)
- LOC102591473 (beta-carotene hydroxylase 1, chloroplastic)

Identifier: 9.1.6.2.1.1
Parent bin: Secondary metabolism > terpenoids > carotenoid biosynthesis > xanthophylls > carotenoid hydroxylase activities
